Pathway: Virion - Hepatitis viruses - Talpa occidentalis (Iberian mole)
KEGG pathway tod03272
Organism: Talpa occidentalis (Iberian mole) (Eukaryotes > Animals > Mammals > Eulipotyphla)
The steps and any description are KEGG's general ones. This genome's genes are matched to them by orthology.
Class: Genetic Information Processing > Information processing in viruses

Genes
DPP4 (119255872): dipeptidyl peptidase 4 isoform X1 [K01278; EC 3.4.14.5]
EGFR (119231744): epidermal growth factor receptor isoform X1 [K04361; EC 2.7.10.1]
119230287: claudin [K06087]
119230288: claudin [K06087]
CLDN7 (119230892): claudin [K06087]
CLDN5 (119234531): claudin [K06087]
CLDN19 (119236549): claudin [K06087]
CLDN25 (119239871): claudin [K06087]
CLDN4 (119240143): claudin [K06087]
CLDN3 (119240144): claudin [K06087]
CLDN6 (119240223): claudin [K06087]
CLDN9 (119240224): claudin [K06087]
CLDN15 (119241560): claudin [K06087]
CLDN12 (119245891): claudin [K06087]
CLDN2 (119246581): claudin [K06087]
CLDN20 (119253000): claudin [K06087]
CLDN14 (119256724): claudin [K06087]
CLDN8 (119256746): claudin [K06087]
CLDN18 (119256936): claudin [K06087]
CLDN23 (119256944): claudin [K06087]
119257014: claudin [K06087]
CLDN17 (119257118): claudin [K06087]
CLDN16 (119257390): claudin [K06087]
CLDN1 (119257391): claudin [K06087]
CLDN11 (119257629): claudin [K06087]
119258263: claudin [K06087]
CLDN10 (119259803): claudin [K06087]
OCLN (119260998): occludin [K06088]
HSPG2 (119235363): basement membrane-specific heparan sulfate proteoglycan core protein [K06255]
CD9 (119247801): CD9 antigen [K06460]
CD63 (119247100): CD63 antigen [K06497]
CD81 (119249856): CD81 antigen [K06508]
LAMP2 (119245927): lysosomal-associated membrane protein 1/2 [K06528]
LAMP1 (119259708): lysosomal-associated membrane protein 1/2 [K06528]
119253883: epithelial cell adhesion molecule [K06737]
EPCAM (119259325): epithelial cell adhesion molecule [K06737]
TSG101 (119255517): ESCRT-I complex subunit TSG101 [K12183]
CHMP4B (119233990): charged multivesicular body protein 4A/B [K12194]
CHMP4A (119238954): charged multivesicular body protein 4A/B [K12194]
119242130: charged multivesicular body protein 4A/B [K12194]
VPS4B (119242992): vacuolar protein sorting-associated protein 4B [K12196]
VPS4A (119249000): vacuolar protein sorting-associated protein 4A isoform X1 [K12196]
CHMP1B (119243202): charged multivesicular body protein 1 [K12197]
CHMP1A (119248854): charged multivesicular body protein 1 [K12197]
PDCD6IP (119257824): programmed cell death 6-interacting protein [K12200]
LDLR (119240964): low-density lipoprotein receptor [K12473]
SCARB1 (119245067): scavenger receptor class B, member 1 [K13885]
SLC10A1 (119239232): hepatic sodium/bile acid cotransporter [K14341]
CHMP7 (119233958): charged multivesicular body protein 7 [K15053]
IST1 (119249029): vacuolar protein sorting-associated protein IST1 [K19476]
TGOLN2 (119259125): trans-Golgi network integral membrane protein [K27870]
